Organism: Marinobacter zhejiangensis. Proteins placed by automatic annotation (unreviewed entries).

Sub-pathway: CDP-diacylglycerol from sn-glycerol 3-phosphate
Step 1 of 3: glycerol-3-phosphate 1-O-acyltransferase (EC 2.3.1.15). Genes: plsB (SAMN04487963_1244, A0A1I4NA80)
  sn-glycerol 3-phosphate + an acyl-CoA = a 1-acyl-sn-glycero-3-phosphate + CoA [RHEA:15325]
Step 2 of 3: 1-acylglycerol-3-phosphate O-acyltransferase (EC 2.3.1.51). Genes: SAMN04487963_0347 (A0A1I4L8W8)
  a 1-acyl-sn-glycero-3-phosphate + an acyl-CoA = a 1,2-diacyl-sn-glycero-3-phosphate + CoA [RHEA:19709]
Step 3 of 3: phosphatidate cytidylyltransferase (EC 2.7.7.41). Genes: SAMN04487963_1485 (A0A1I4NM37)
  a 1,2-diacyl-sn-glycero-3-phosphate + CTP + H(+) = a CDP-1,2-diacyl-sn-glycerol + diphosphate [RHEA:16229]

Pathway: CDP-diacylglycerol biosynthesis (phospholipid metabolism) in Marinobacter zhejiangensis.
